Organism: Erigeron canadensis
Source: MapMan bin assignment (PLAZA 5.0)

Genes assigned to this bin (1):
- ECA234G2728

MapMan bin: Phytohormone action > ethylene > perception and signal transduction > receptor regulatory factor (TRP1)
Identifier: 11.5.2.3
Parent bin: Phytohormone action > ethylene > perception and signal transduction
